# RNA biosynthesis > transcriptional regulation > AP2/ERF  transcription factor superfamily > transcription factor (AP2)

Organism: Brassica oleracea
Source: MapMan bin assignment (PLAZA 5.0)

Genes assigned to this bin (28):
- BolC1t00143H
- BolC1t00186H
- BolC1t04297H
- BolC2t06410H
- BolC2t06815H
- BolC2t07284H
- BolC2t09061H
- BolC3t13043H
- BolC3t15163H
- BolC3t15492H
- BolC3t18307H
- BolC3t20159H
- BolC4t21928H
- BolC4t23771H
- BolC5t30157H
- BolC5t33052H
- BolC6t35751H
- BolC6t37393H
- BolC6t37435H
- BolC6t40369H
- BolC7t42977H
- BolC7t46642H
- BolC7t46679H
- BolC8t50561H
- BolC8t50628H
- BolC9t58128H
- BolC9t58811H
- BolC9t59456H

Identifier: 15.5.7.3
Parent bin: RNA biosynthesis > transcriptional regulation > AP2/ERF  transcription factor superfamily
